Clusters of the STRING functional association network
Organism: Bordetella hinzii

Mixed, incl. Nitrogen metabolism, and Asparagine synthase: ansA, asnB_1, asnB_2, asnB_3, hutI, AKQ53766.1, AKQ53963.1, asnB_4, nitA, maiA, nicF, AKQ54500.1, nadX, mngR, AKQ55595.1, gdhA_1, hutG, gltA_1, AKQ56210.1, iaaA, AKQ57161.1, AKQ57189.1, atzB, nasD, nirD, gdhA_2, nitA_2, gltB_1, gltB_2
Mixed, incl. Nitrogen metabolism, and Asparagine synthase: ansA, asnB_1, asnB_2, asnB_3, AKQ53766.1, asnB_4, nitA, maiA, nicF, AKQ54500.1, nadX, AKQ55595.1, gdhA_1, gltA_1, iaaA, AKQ57161.1, nasD, nirD, gdhA_2, nitA_2, gltB_1, gltB_2
Mixed, incl. Asparagine synthase, and Asparaginase activity: ansA, asnB_1, asnB_2, asnB_3, AKQ53766.1, asnB_4, maiA, nicF, AKQ54500.1, nadX, AKQ55595.1, iaaA
Asparagine synthase: asnB_1, asnB_2, asnB_3, asnB_4, AKQ55595.1
Nitrogen metabolism: nitA, gdhA_1, gltA_1, AKQ57161.1, nasD, nirD, gdhA_2, nitA_2, gltB_1, gltB_2
Nitrilase activity, and Glutamate dehydrogenase: nitA, gdhA_1, AKQ57161.1, gdhA_2, nitA_2
N-formylglutamate amidohydrolase, and Formamide metabolic process: hutI, AKQ53963.1, hutG, AKQ56210.1, atzB
Citrate cycle (TCA cycle), and Acetoin catabolic process: ybeD, lipB, lipA, acoA_1, acoB, AKQ53773.1, pdhC_1, lipM, icd_1, AKQ54541.1, maeB_1, citZ, fumB_1, ttdA, acnA_3, sucC_1, sucD_2, pdhD, icd_2, frdB, frdA, citB_1, lpdA, aceF, aceE_1, sodB_2, lpd_1, sucB, sucA, gltA_2, sdhB, sdhA, sdhD, sdhC, mdh, acnB, citB_2, lpd_2, pdhC_2, bfmBAB, acoA_2, fumC, fumB_2, maeB_3
Citrate cycle (TCA cycle): icd_1, maeB_1, citZ, fumB_1, ttdA, acnA_3, sucC_1, sucD_2, icd_2, frdB, frdA, citB_1, gltA_2, sdhB, sdhA, sdhD, sdhC, mdh, acnB, citB_2, fumC, fumB_2, maeB_3
Citrate cycle (TCA cycle): maeB_1, fumB_1, ttdA, sucC_1, sucD_2, frdB, frdA, gltA_2, sdhB, sdhA, sdhD, sdhC, mdh, fumC, fumB_2, maeB_3
Succinate dehydrogenase activity, and CoA-ligase: sucC_1, sucD_2, sdhB, sdhA, sdhD, sdhC
Malic enzyme, NAD-binding, and Tricarboxylic acid cycle: maeB_1, gltA_2, mdh, fumC, fumB_2, maeB_3
Citrate dehydratase activity, and Isocitrate dehydrogenase (NADP+) activity: icd_1, citZ, icd_2, citB_1, acnB, citB_2
Mixed, incl. Lipoyl, and Oxidoreductase activity, acting on the aldehyde or oxo group of donors, disulfide as acceptor: ybeD, lipB, lipA, acoA_1, acoB, AKQ53773.1, pdhC_1, lipM, pdhD, lpdA, aceF, aceE_1, lpd_1, sucB, sucA, lpd_2, pdhC_2, bfmBAB, acoA_2
Pyridine nucleotide-disulphide oxidoreductase, class I, and e3 binding domain: pdhD, lpdA, aceF, aceE_1, lpd_1, sucB, sucA, lpd_2, pdhC_2, bfmBAB, acoA_2
Dihydrolipoamide dehydrogenase, and Acetoin catabolic process: lpdA, lpd_2, pdhC_2, bfmBAB, acoA_2
Mixed, incl. Small ribosomal subunit, and mRNA binding: rpsC, rpsH, rpsM, rpsK, rpsD, rpsB
Glycolysis, and Pentose phosphate pathway: pgi, tpiA, tktA, gap, pgk, fda, tal_1, tktB, dxs_1, fbp, eno_1, eno_2, pykA, rpe
Glycolysis: pgi, tpiA, gap, pgk, fda, eno_1, eno_2, pykA
Transketolase activity, and Pentose-phosphate shunt: tktA, tal_1, tktB, dxs_1, fbp, rpe
2-methylcitrate dehydratase activity, and PrpF protein: mii, acnA_2, prpD_1, prpC, prpD_2
Valine, leucine and isoleucine biosynthesis, and Tartrate dehydrogenase: leuC_1, leuD_1, ilvD_1, ilvE_1, ilvB, ilvI_1, ilvH, ilvC, tdcB_1, ilvX, ilvG_1, mdlC, leuC_2, leuD1, leuB, mdlB_1, ilvG_2, ilvD_2, leuC_3, leuD_2, ilvG_3, araC_1, araC_2, glcD2, dmlA, aceE_2, maeB_2, ilvE_2, ilvE_3, AKQ57068.1, leuA_1, ilvA, leuA_2, ilvI_2, lldD
Branched-chain amino acid biosynthetic process, and FMN-dependent dehydrogenase: leuC_1, leuD_1, ilvB, ilvI_1, ilvH, ilvC, mdlC, leuC_2, leuD1, leuB, mdlB_1, ilvG_2, leuC_3, leuD_2, ilvG_3, araC_2, glcD2, dmlA, aceE_2, maeB_2, AKQ57068.1, ilvI_2, lldD
Leucine biosynthetic process, and Acetolactate synthase, large subunit, biosynthetic: leuC_1, leuD_1, ilvI_1, ilvH, ilvC, leuC_2, leuD1, leuB, ilvG_2, leuC_3, leuD_2, dmlA, AKQ57068.1, ilvI_2
Acetolactate synthase activity, and Tartrate dehydrogenase: ilvI_1, ilvH, ilvC, ilvG_2, AKQ57068.1
3-isopropylmalate dehydratase complex: leuD_1, leuC_2, leuD1, leuB, leuC_3
FMN-dependent dehydrogenase, and Pyruvate dehydrogenase activity: mdlB_1, glcD2, aceE_2, maeB_2, lldD
Valine, leucine and isoleucine biosynthesis: ilvD_1, ilvE_1, tdcB_1, ilvX, ilvG_1, ilvD_2, araC_1, ilvE_2, ilvE_3, leuA_1, ilvA, leuA_2
2-isopropylmalate synthase, and Branched-chain aminotransferase: ilvE_1, ilvD_2, araC_1, ilvE_3, leuA_1, leuA_2
Mixed, incl. Stomatin/HflK family, and Protein dephosphorylation: ycdT_1, hflK_1, AKQ55932.1, ppsA, ppsR
Mixed, incl. beta-Alanine metabolism, and Glycolysis / Gluconeogenesis: araE_1, adhD, davD, sucD_1, Hgd_3, mmsA_1, AKQ54061.1, rhmA, gabT, gabD_1, AKQ54577.1, gabD_2, puuE_1, fabI_1, ackA, pta, AKQ54828.1, AKQ54829.1, yfcF, AKQ54831.1, AKQ54832.1, betB_1, dhaT, sucC_2, mmsA_2, gadB, puuC_2, AKQ55820.1, AKQ55824.1, acsA_1, puuE_2, tpa, araE_2, acsA_2, acsA_3, acsA_4, mmsA_3, AKQ56692.1, cat1_1, acoD, AKQ57159.1, glxR, adhT, puuC_4, yccX
beta-Alanine metabolism, and Glycolysis / Gluconeogenesis: adhD, davD, sucD_1, Hgd_3, mmsA_1, AKQ54061.1, gabT, gabD_1, AKQ54577.1, gabD_2, puuE_1, betB_1, dhaT, sucC_2, mmsA_2, gadB, puuC_2, AKQ55820.1, AKQ55824.1, acsA_1, puuE_2, tpa, acsA_2, acsA_3, acsA_4, mmsA_3, AKQ56692.1, cat1_1, acoD, glxR, adhT, puuC_4, yccX
Mixed, incl. beta-Alanine metabolism, and CoA-binding: davD, sucD_1, Hgd_3, mmsA_1, AKQ54061.1, gabT, gabD_1, AKQ54577.1, gabD_2, puuE_1, sucC_2, mmsA_2, gadB, puuC_2, AKQ55820.1, AKQ55824.1, acsA_1, puuE_2, tpa, acsA_2, acsA_3, acsA_4, mmsA_3, AKQ56692.1, cat1_1, glxR, puuC_4, yccX
Mixed, incl. CoA-binding, and Methylmalonate-semialdehyde dehydrogenase: sucD_1, Hgd_3, mmsA_1, AKQ54061.1, AKQ54577.1, sucC_2, mmsA_2, AKQ55820.1, AKQ55824.1, acsA_1, acsA_3, acsA_4, mmsA_3, AKQ56692.1, glxR, puuC_4
Acetyl-coenzyme A synthetase N-terminus, and Methylmalonate-semialdehyde dehydrogenase: acsA_1, acsA_3, acsA_4, mmsA_3, puuC_4
3-hydroxyisobutyrate dehydrogenase-like, NAD-binding domain, and Methylmalonate-semialdehyde dehydrogenase: Hgd_3, mmsA_1, AKQ54061.1, mmsA_2, AKQ55824.1, AKQ56692.1, glxR
4-aminobutyrate aminotransferase, bacterial, and Succinate semialdehyde dehydrogenase: davD, gabT, gabD_1, gabD_2, puuE_1, gadB, puuE_2, tpa
Chloroalkane and chloroalkene degradation: adhD, betB_1, dhaT, acoD, adhT
Mixed, incl. acetyl-CoA biosynthetic process, and Enoyl-[acyl-carrier-protein] reductase (NADH): fabI_1, ackA, pta, AKQ54828.1, AKQ54829.1, yfcF, AKQ54831.1, AKQ54832.1
D-isomer specific 2-hydroxyacid dehydrogenase, NAD-binding domain, and FAD-linked oxidase-like, C-terminal: glcB, ghrA_1, ghrB_2, ghrB_3, ghrA_2, aceA, lutA, glcE, glcD1, ghrA_3, glxK
